phytate degradation II in Fragilariopsis cylindrus
Subsystem of 16bestgem Fragilariopsis cylindrus, a genome-scale metabolic model of Fragilariopsis cylindrus. It holds 8 reactions and 2 genes.

reaction | equation | compartment | EC | gene rule | PMID
RXN-10940: 6-phytase | phytate + H2O => D-myo-inositol (1,2,3,4,5)-pentakisphosphate + phosphate | cytosol | - | (FRACYDRAFT_178126) or (FRACYDRAFT_227748) | -
RXN-7301 | D-myo-inositol (1,2,3,4,5)-pentakisphosphate + H2O => D-myo-inositol (1,2,3,4) tetrakisphosphate + phosphate | cytosol | - | (FRACYDRAFT_227748) or (FRACYDRAFT_178126) | -
RXN-7302 | D-myo-inositol (1,2,3,4) tetrakisphosphate + H2O => D-myo-inositol (1,2,3) trisphosphate + phosphate | cytosol | - | (FRACYDRAFT_178126) or (FRACYDRAFT_227748) | -
RXN-7250 | D-myo-inositol (1,2,3) trisphosphate + H2O => D-myo-inositol (1,2) bisphosphate + phosphate | cytosol | - | (FRACYDRAFT_178126) or (FRACYDRAFT_227748) | -
RXN-7246 | D-myo-inositol (1,2) bisphosphate + H2O => 1D-myo-inositol 2-monophosphate + phosphate | cytosol | - | (FRACYDRAFT_178126) or (FRACYDRAFT_227748) | -
RXN-7303 | D-myo-inositol (1,2,3,4) tetrakisphosphate + H2O => D-myo-inositol (2,3,4) trisphosphate + phosphate | cytosol | - | (FRACYDRAFT_178126) or (FRACYDRAFT_227748) | -
RXN-7304 | D-myo-inositol (2,3,4) trisphosphate + H2O => D-myo-inositol (2,4) bisphosphate + phosphate | cytosol | - | (FRACYDRAFT_178126) or (FRACYDRAFT_227748) | -
RXN-7305 | D-myo-inositol (2,4) bisphosphate + H2O => 1D-myo-inositol 2-monophosphate + phosphate | cytosol | - | (FRACYDRAFT_178126) or (FRACYDRAFT_227748) | -

Genes: FRACYDRAFT_178126, FRACYDRAFT_227748